Metabolic network rhea_CAMJE of Campylobacter jejuni subsp. jejuni serotype O:2 (strain ATCC 700819 / NCTC 11168): one group of reactions.

- superoxide dismutase: 2 superoxide + 2 H(+) <=> H2O2 + O2 [generic compartment 1]. Genes: sodB

Group: Oxidoreductases: acting on superoxide as acceptor (EC 1.15)
